Pathway: Cysteine and methionine metabolism - Robiginitalea biformata
KEGG pathway rbi00270
Organism: Robiginitalea biformata (Prokaryotes > Bacteria > Bacteroidota > Robiginitalea)
Projected from a reference pathway through KEGG orthologs, so not all of it need apply to this organism.
Class: Metabolism > Amino acid metabolism

Cysteine and methionine are sulfur-containing amino acids. Cysteine is synthesized from serine through different pathways in different organism groups. In bacteria and plants, cysteine is converted from serine (via acetylserine) by transfer of hydrogen sulfide. In animals, methionine-derived homocysteine is used as sulfur source and its condensation product with serine (cystathionine) is converted to cysteine. Cysteine is metabolized to pyruvate in multiple routes. Methionine is an essential amino acid, which animals cannot synthesize. In bacteria and plants, methionine is synthesized from aspartate. S-Adenosylmethionine (SAM), synthesized from methionine and ATP, is a methyl group donor in many important transfer reactions including DNA methylation for regulation of gene expression. SAM may also be used to regenerate methionine in the methionine salvage pathway.

Cysteine biosynthesis, homocysteine + serine => cysteine (module M00338, complete in this genome):
1. L-Serine + L-Homocysteine => L-Cystathionine. L-Serine + L-Homocysteine <=> L-Cystathionine + H2O (R01290, EC 4.2.1.22). Catalysed by cystathionine beta-synthase: RB2501_10222, RB2501_15549.
2. L-Cystathionine <=> L-Cysteine. L-Cystathionine + H2O <=> L-Cysteine + Ammonia + 2-Oxobutanoate (R01001, EC 4.4.1.1). Catalysed by cystathionine gamma-lyase: RB2501_07775.

Methionine biosynthesis, aspartate => homoserine => methionine (module M00017, partly present):
1. L-Aspartate => 4-Phospho-L-aspartate. ATP + L-Aspartate <=> ADP + 4-Phospho-L-aspartate (R00480, EC 2.7.2.4). Catalysed by aspartate kinase: RB2501_05075; bifunctional aspartokinase / homoserine dehydrogenase 1: RB2501_12949, RB2501_03150.
2. 4-Phospho-L-aspartate => L-Aspartate 4-semialdehyde. L-Aspartate 4-semialdehyde + Orthophosphate + NADP+ <=> 4-Phospho-L-aspartate + NADPH + H+ (R02291, EC 1.2.1.11). Catalysed by aspartate-semialdehyde dehydrogenase: RB2501_07390.
3. L-Aspartate 4-semialdehyde <=> L-Homoserine. L-Homoserine + NAD+ <=> L-Aspartate 4-semialdehyde + NADH + H+ (R01773, EC 1.1.1.3). Catalysed by bifunctional aspartokinase / homoserine dehydrogenase 1: RB2501_12949, RB2501_03150. Alternatively: L-Homoserine + NADP+ <=> L-Aspartate 4-semialdehyde + NADPH + H+ (R01775, EC 1.1.1.3). Catalysed by bifunctional aspartokinase / homoserine dehydrogenase 1: RB2501_12949, RB2501_03150.
4. L-Homoserine <=> O-Succinyl-L-homoserine. Reaction R01777. No gene is listed for this step.
5. O-Succinyl-L-homoserine => L-Cystathionine. Reaction R03260. No gene is listed for this step.
6. From the product of step 3: L-Homoserine => O-Phospho-L-homoserine. ATP + L-Homoserine <=> ADP + O-Phospho-L-homoserine (R01771, EC 2.7.1.39). Catalysed by homoserine kinase: RB2501_12944.
7. O-Phospho-L-homoserine => L-Cystathionine. Reaction R13363. No gene is listed for this step.
8. L-Cystathionine => L-Homocysteine. L-Cystathionine + H2O <=> L-Homocysteine + Ammonia + Pyruvate (R01286, EC 4.4.1.13). Catalysed by cysteine-S-conjugate beta-lyase: RB2501_13784.
9. L-Homocysteine => L-Methionine. 5-Methyltetrahydrofolate + L-Homocysteine <=> Tetrahydrofolate + L-Methionine (R00946, EC 2.1.1.13). Catalysed by 5-methyltetrahydrofolate--homocysteine methyltransferase: RB2501_03110.

Methionine degradation (module M00035, partly present):
1. L-Methionine => S-Adenosyl-L-methionine. Orthophosphate + Diphosphate + S-Adenosyl-L-methionine <=> ATP + L-Methionine + H2O (R00177, EC 2.5.1.6). Catalysed by S-adenosylmethionine synthetase: RB2501_03155.
2. S-Adenosyl-L-methionine => S-Adenosyl-L-homocysteine. Reaction R04858. No gene is listed for this step.
3. S-Adenosyl-L-homocysteine => L-Homocysteine. S-Adenosyl-L-homocysteine + H2O <=> Adenosine + L-Homocysteine (R00192, EC 3.13.2.1). Catalysed by adenosylhomocysteinase: RB2501_08135.
4. L-Serine + L-Homocysteine => L-Cystathionine. Reaction R01290 (RB2501_10222, RB2501_15549), as in step 1 of module M00338.

Further reactions:
- 5-Methylthio-D-ribose => S-Methyl-5-thio-D-ribose 1-phosphate. ATP + 5-Methylthio-D-ribose <=> ADP + S-Methyl-5-thio-D-ribose 1-phosphate (R04143, EC 2.7.1.100). Catalysed by 5-methylthioribose kinase: RB2501_08800.
- L-Serine <=> O-Acetyl-L-serine. L-Serine + Acetyl-CoA <=> O-Acetyl-L-serine + CoA (R00586, EC 2.3.1.30). Catalysed by serine O-acetyltransferase: RB2501_15074.
- L-Methionine => Methanethiol. L-Methionine + H2O <=> Methanethiol + Ammonia + 2-Oxobutanoate (R00654, EC 4.4.1.11). Catalysed by methionine-gamma-lyase: RB2501_14304.
- 2-Oxobutanoate <=> (S)-2-Aminobutanoate. (S)-2-Aminobutanoate + 2-Oxoglutarate <=> 2-Oxobutanoate + L-Glutamate (R10991, EC 2.6.1.42). Catalysed by branched-chain amino acid aminotransferase: RB2501_13634, RB2501_11167.
- gamma-L-Glutamyl-L-2-aminobutyrate => Ophthalmate. ATP + gamma-L-Glutamyl-L-2-aminobutyrate + Glycine <=> ADP + Orthophosphate + Ophthalmate (R10994, EC 6.3.2.3). Catalysed by glutathione synthase: RB2501_14639.
- O-Succinyl-L-homoserine => L-Homocysteine. O-Succinyl-L-homoserine + Hydrogen sulfide <=> L-Homocysteine + Succinate (R01288, EC 2.5.1.-). Catalysed by O-succinylhomoserine sulfhydrylase: RB2501_03145.
- L-Cysteine <=> Pyruvate. L-Cysteine + H2O <=> Hydrogen sulfide + Pyruvate + Ammonia (R00782, EC 4.4.1.1, 4.4.1.13). Catalysed by cystathionine gamma-lyase: RB2501_07775; cysteine-S-conjugate beta-lyase: RB2501_13784.
- 3-Sulfino-L-alanine => 3-Sulfinylpyruvate. 3-Sulfino-L-alanine + 2-Oxoglutarate <=> 3-Sulfinylpyruvate + L-Glutamate (R02619, EC 2.6.1.1). Catalysed by aspartate aminotransferase: RB2501_02675, RB2501_02395.
- L-Cysteine <=> Mercaptopyruvate. L-Cysteine + 2-Oxoglutarate <=> Mercaptopyruvate + Glutamate (R00896, EC 2.6.1.1). Catalysed by aspartate aminotransferase: RB2501_02675, RB2501_02395.
- L-Cysteate <=> 3-Sulfopyruvate. L-Cysteate + 2-Oxoglutarate <=> 3-Sulfopyruvate + L-Glutamate (R02433, EC 2.6.1.1). Catalysed by aspartate aminotransferase: RB2501_02675, RB2501_02395.
- L-Cystine => Thiocysteine. L-Cystine + H2O <=> Pyruvate + Ammonia + Thiocysteine (R02408, EC 4.4.1.1, 4.4.1.13). Catalysed by cystathionine gamma-lyase: RB2501_07775; cysteine-S-conjugate beta-lyase: RB2501_13784.
- L-Serine => Dehydroalanine. L-Serine <=> Dehydroalanine + H2O (R00590, EC 4.3.1.17). Catalysed by L-serine dehydratase: RB2501_15774.
- O-Phospho-L-serine <=> 3-Phosphonooxypyruvate. O-Phospho-L-serine + 2-Oxoglutarate <=> 3-Phosphonooxypyruvate + L-Glutamate (R04173, EC 2.6.1.52). Catalysed by phosphoserine aminotransferase: RB2501_15339.
- 3-Phosphonooxypyruvate <=> 3-Phospho-D-glycerate. 3-Phospho-D-glycerate + NAD+ <=> 3-Phosphonooxypyruvate + NADH + H+ (R01513, EC 1.1.1.95). Catalysed by D-3-phosphoglycerate dehydrogenase / 2-oxoglutarate reductase: RB2501_05020, RB2501_15344, RB2501_00101.
- 1-Aminocyclopropane-1-carboxylate => 2-Oxobutanoate. 1-Aminocyclopropane-1-carboxylate + H2O <=> 2-Oxobutanoate + Ammonia (R00997, EC 3.5.99.7). Catalysed by 1-aminocyclopropane-1-carboxylate deaminase: RB2501_09245.
- O-Acetyl-L-serine => S-Sulfo-L-cysteine. O-Acetyl-L-serine + Thiosulfate <=> S-Sulfo-L-cysteine + Acetate (R03132, EC 2.5.1.144). Catalysed by S-sulfo-L-cysteine synthase (O-acetyl-L-serine-dependent): RB2501_15079.
- L-Methionine S-oxide => L-Methionine. L-Methionine + Thioredoxin disulfide + H2O <=> L-Methionine S-oxide + Thioredoxin (R02025, EC 1.8.4.14). Catalysed by L-methionine (R)-S-oxide reductase: RB2501_08950.
- (2R)-3-Sulfolactate <=> 3-Sulfopyruvate. (2R)-3-Sulfolactate + NAD+ <=> 3-Sulfopyruvate + NADH + H+ (R07136, EC 1.1.1.37). Catalysed by malate dehydrogenase: RB2501_10467.

Modules complete in this genome:
- Cysteine biosynthesis, homocysteine + serine => cysteine (M00338)
